LIPH: predicted functional interactions
Reactome functional interaction network. Organism: Homo sapiens.

- LIPH has a predicted functional interaction (classifier score) with LIPI (0.89).